AGORA2 Vibrio mimicus VM603: Reactions with no subsystem
Organism: Vibrio mimicus VM603
20 reactions and 12 genes.

1. ATP synthase (four protons for one ATP), periplasmatic (ATPS4pp)
   ADP [cytosol] + 4 proton [periplasm] + hydrogenphosphate [cytosol] → ATP [cytosol] + Water [cytosol] + 3 proton [cytosol]

2. cytochrome oxidase bd (ubiquinol-8: 2 protons), periplasmatic (CYTBDpp)
   2 proton [cytosol] + 0.5 O2 [cytosol] + Ubiquinol-8 [cytosol] → Water [cytosol] + 2 proton [periplasm] + Ubiquinone-8 [cytosol]

3. Fe2 NAD oxidoreductase (FE2DH)
   2 Fe2+ + proton + Nicotinamide adenine dinucleotide ⇌ 2 Fe3+ + Nicotinamide adenine dinucleotide - reduced  (cytosol)
   Genes: VMB_RS11900
   MetaNetX MNXR7459

4. bio1
   0.0030965 10-Formyltetrahydrofolate + 0.0030965 2-Demethylmenaquinone 8 + 0.0030965 5-Methyltetrahydrofolate + 0.0030965 acyl carrier protein + 0.025011 Peptidoglycan polymer (n subunits) + 0.0030965 Adenosylcobalamin + 0.42793 L-alanine + 0.0030965 S-Adenosyl-L-methionine + 0.2467 L-arginine + 0.20083 L-asparagine + 0.20083 L-aspartate + 40.1102 ATP + 0.0030965 calcium(2+) + 0.0030965 Chloride + 0.010648 cardiolipin (tetraoctadecanoyl, n-C18:0) + 0.010648 cardiolipin (14-methyl-hexadecanoyl, anteiso-C17) + 0.010648 cardiolipin (15-methyl-hexadecanoyl, iso-C17) + 0.0030965 Coenzyme A + 0.0030965 Co2+ + 0.025011 core oligosaccharide lipid A + 0.084104 CTP + 0.0030965 Cu2+ + 0.076147 L-cysteine + 0.017175 dATP + 0.014868 dCTP + 0.014868 dGTP + DNA replication + 0.02504 dTDP-L-rhamnose + 0.017175 dTTP + 0.0030965 Flavin adenine dinucleotide oxidized + 0.0030965 Fe2+ + 0.0030965 Fe3+ + 0.21909 L-glutamine + 0.21909 L-glutamate + 0.50987 Glycine + 0.0030965 Reduced glutathione + 0.13541 GTP + 35.5403 Water + 0.079264 L-histidine + 0.2418 L-isoleucine + 0.0030965 potassium + 0.02504 KDO(2)-lipid IV(A) with laurate + 0.37539 L-leucine + 0.28544 L-lysine + 0.1278 L-methionine + 0.0030965 magnesium + 0.0030965 Mn2+ + 0.0030965 Menaquinone 8 + 0.0030965 Nicotinamide adenine dinucleotide + 0.0030965 Nicotinamide adenine dinucleotide phosphate + 0.010648 phosphatidylethanolamine (dioctadecanoyl, n-C18:0) + 0.010648 Phosphatidylethanolamine (14-methyl-hexadecanoyl, anteiso-C17) + 0.010648 Phosphatidylethanolamine (15-methyl-hexadecanoyl, iso-C17) + 0.010648 Phosphatidylglycerol (dioctadecanoyl, n-C18:0) + 0.010648 Phosphatidylglycerol (14-methyl-hexadecanoyl, anteiso-C17) + 0.010648 Phosphatidylglycerol (15-methyl-hexadecanoyl, iso-C17) + 0.15452 L-phenylalanine + 0.0030965 Protoheme + 0.18435 L-proline + Protein biosynthesis + 0.0030965 Putrescine + 0.0030965 Pyridoxal 5-phosphate + 0.0030965 Ubiquinone-8 + 0.0030965 Riboflavin + RNA transcription + 0.17946 L-serine + 0.0030965 Siroheme + 0.0030965 sulfate + 0.0030965 Spermidine + 0.0030965 5,6,7,8-Tetrahydrofolate + 0.0030965 Thiamine diphosphate + 0.21107 L-threonine + 0.047202 L-tryptophan + 0.12068 L-tyrosine + 0.025011 Undecaprenyl diphosphate + 0.090832 UTP + 0.35223 L-valine + 0.0030965 Zinc → 0.025011 Peptidoglycan polymer (n-1 subunits) + 40 ADP + 0.0030965 apoprotein + Produced biomass + 0.0030965 Cobinamide + 0.0030965 5,6-Dimethylbenzimidazole + 40 proton + 39.9969 hydrogenphosphate + 0.4846 Diphosphate  (cytosol)

5. flavin reductase (NAD) (FLVRx), EC 1.5.1.36, 1.5.1.41
   proton + Nicotinamide adenine dinucleotide - reduced + Riboflavin → Nicotinamide adenine dinucleotide + Reduced riboflavin  (cytosol)
   Genes: VMB_RS05440
   MetaNetX MNXR82867

6. hydrogenase (ubiquinone-8: 2 protons), periplasmatic (HYD1pp)
   Hydrogen [cytosol] + 2 proton [cytosol] + Ubiquinone-8 [cytosol] → 2 proton [periplasm] + Ubiquinol-8 [cytosol]

7. NADH dehydrogenase (ubiquinone-8 ) (NADH5), EC 1.6.5.3
   proton + Nicotinamide adenine dinucleotide - reduced + Ubiquinone-8 → Nicotinamide adenine dinucleotide + Ubiquinol-8  (cytosol)
   Genes: VMB_RS07920 or WP_000196853.1
   MetaNetX MNXR83430

8. Respiratory nitrate reductase, periplasmic (Ubiquinol), periplasmatic (NO3rPuqpp)
   Nitrate [periplasm] + Ubiquinol-8 [cytosol] → Water [periplasm] + Nitrite [periplasm] + Ubiquinone-8 [cytosol]

9. Ammonia-forming cytochrome c nitrite reductase, periplasmic (Menaquinol), periplasmatic (NO2rPmqpp)
   2 proton [periplasm] + 3 Menaquinol 8 [cytosol] + Nitrite [periplasm] → 2 Water [periplasm] + 3 Menaquinone 8 [cytosol] + Ammonium [periplasm]

10. NADH dehydrogenase (menaquinone-8 & 0 protons) (NADH10), EC 1.6.5.3
   proton + Menaquinone 8 + Nicotinamide adenine dinucleotide - reduced → Menaquinol 8 + Nicotinamide adenine dinucleotide  (cytosol)
   Genes: WP_000196853.1 or VMB_RS07920
   MetaNetX MNXR83428

11. Cytochrome oxidase, proton pump (Menaquinol), periplasmatic (CYOmqpp)
   4 proton [cytosol] + Menaquinol 8 [cytosol] + 0.5 O2 [cytosol] → Water [cytosol] + 4 proton [periplasm] + Menaquinone 8 [cytosol]

12. cytochrome oxidase bd (menaquinol-8: 2 protons), periplasmatic (CYTBD2pp)
   2 proton [cytosol] + Menaquinol 8 [cytosol] + 0.5 O2 [cytosol] → Water [cytosol] + 2 proton [periplasm] + Menaquinone 8 [cytosol]

13. Respiratory nitrate reductase, periplasmic (Menaquinol), periplasmatic (NO3rPmqpp)
   Menaquinol 8 [cytosol] + Nitrate [periplasm] → Water [periplasm] + Menaquinone 8 [cytosol] + Nitrite [periplasm]

14. Ammonia-forming cytochrome c nitrite reductase, periplasmic (Ubiquinol), periplasmatic (NO2rPuqpp)
   2 proton [periplasm] + Nitrite [periplasm] + 3 Ubiquinol-8 [cytosol] → 2 Water [periplasm] + Ammonium [periplasm] + 3 Ubiquinone-8 [cytosol]

15. Trimethylamine N-oxide reductase menaquinol 8 (extracellular) irreversible, periplasmatic (TMAOR1epp)
   proton [periplasm] + Menaquinol 8 [cytosol] + Trimethylamine N-oxide [periplasm] → Water [periplasm] + Menaquinone 8 [cytosol] + trimethylamine [periplasm]

16. Trimethylamine N-oxide reductase demethylmenaquinol 8 (extracellular), periplasmatic (TMAOR2epp)
   2-Demethylmenaquinol 8 [cytosol] + proton [periplasm] + Trimethylamine N-oxide [periplasm] ⇌ 2-Demethylmenaquinone 8 [cytosol] + Water [periplasm] + trimethylamine [periplasm]

17. NADH dehydrogenase (demethylmenaquinone-8 & 0 protons) (NADH9), EC 1.6.5.3
   2-Demethylmenaquinone 8 + proton + Nicotinamide adenine dinucleotide - reduced → 2-Demethylmenaquinol 8 + Nicotinamide adenine dinucleotide  (cytosol)
   Genes: VMB_RS07920 or WP_000196853.1
   MetaNetX MNXR26765

18. sn-glycerol 3-phosphate:quinone oxidoreductase (SNG3PQOR)
   Glycerol 3-phosphate + Chinone ⇌ Dihydroxyacetone phosphate + Hydroquinone  (cytosol)
   Genes: WP_001285413.1 or WP_000994099.1

19. cytochrome-c oxidase (2 protons) (CYO1b), EC 1.9.3.1
   2 Ferrocytochrome C + 2 proton + 0.5 O2 → 2 Ferricytochrome c + Water  (cytosol)
   Genes: VMB_RS05100 or VMB_RS05095 or VMB_RS05090 or VMB_RS05085 or DYA86_RS03700
   MetaNetX MNXR68605

20. Cytochrome c nitrite reductase (NTRIR5), EC 1.7.2.2
   6 Ferricytochrome c + 2 Water + Ammonium ⇌ 6 Ferrocytochrome C + 8 proton + Nitrite  (cytosol)
   Genes: VMB_RS14850
   MetaNetX MNXR93873